Protoporphyrin-IX biosynthesis in Balaenoptera acutorostrata

Class: Porphyrin-containing compound metabolism. Proteins placed by automatic annotation (unreviewed entries).

Sub-pathway: 5-aminolevulinate from glycine
Step 1 of 1: 5-aminolevulinate synthase (EC 2.3.1.37). Genes: ALAS1 (A0A383ZHY8), ALAS2 (A0A384AKM2)
  succinyl-CoA + glycine + H(+) = 5-aminolevulinate + CO2 + CoA [RHEA:12921]

Sub-pathway: coproporphyrinogen-III from 5-aminolevulinate
Step 1 of 4: porphobilinogen synthase (EC 4.2.1.24). Genes: ALAD (A0A383ZTH8)
  2 5-aminolevulinate = porphobilinogen + 2 H2O + H(+) [RHEA:24064]
Step 4 of 4: uroporphyrinogen decarboxylase (EC 4.1.1.37). Genes: UROD (A0A383YNZ8)
  uroporphyrinogen III + 4 H(+) = coproporphyrinogen III + 4 CO2 [RHEA:19865]
  uroporphyrinogen I + 4 H(+) = coproporphyrinogen I + 4 CO2 [RHEA:31239]

Sub-pathway: protoporphyrin-IX from protoporphyrinogen-IX
Step 1 of 1: protoporphyrinogen oxidase (EC 1.3.3.4). Genes: PPOX (A0A383ZA53)
  protoporphyrinogen IX + 3 O2 = protoporphyrin IX + 3 H2O2 [RHEA:25576]

Not placed at a step:
Other members. Genes: UROS (A0A383ZE38), HMBS (A0A384BAJ8)
